Organism: Dentipellis fragilis. Proteins placed by automatic annotation (unreviewed entries).

Sub-pathway: 2-oxobutanoate from L-threonine
Step 1 of 1: threonine ammonia-lyase (EC 4.3.1.19). Genes: EVG20_g780 (A0A4Y9ZCK6)
  L-threonine = 2-oxobutanoate + NH4(+) [RHEA:22108]

Sub-pathway: L-isoleucine from 2-oxobutanoate
Step 1 of 4: acetolactate synthase (EC 2.2.1.6). Genes: EVG20_g7601 (A0A4Y9YES1)
  2 pyruvate + H(+) = (2S)-2-acetolactate + CO2 [RHEA:25249]
Step 3 of 4: dihydroxy-acid dehydratase (EC 4.2.1.9). Genes: EVG20_g2341 (A0A4Y9ZBA3)
  (2R)-2,3-dihydroxy-3-methylbutanoate = 3-methyl-2-oxobutanoate + H2O [RHEA:24809]
  (2R,3R)-2,3-dihydroxy-3-methylpentanoate = (S)-3-methyl-2-oxopentanoate + H2O [RHEA:27694]

Not placed at a step:
Other members. Genes: EVG20_g6589 (A0A4Y9YKU7), EVG20_g1986 (A0A4Y9ZC74)

Pathway: L-isoleucine biosynthesis (amino-acid biosynthesis) in Dentipellis fragilis.
